Pathway: Ubiquinone and other terpenoid-quinone biosynthesis - Macrococcus psychrotolerans
KEGG pathway mpsh00130
Organism: Macrococcus psychrotolerans (Prokaryotes > Bacteria > Bacilli > Macrococcus)
Projected from a reference pathway through KEGG orthologs, so not all of it need apply to this organism.
Only part of this genome's gene assignments is listed here.
Class: Metabolism > Metabolism of cofactors and vitamins

Menaquinone biosynthesis, chorismate (+ polyprenyl-PP) => menaquinol (module M00116, complete in this genome)
1. Chorismate <=> Isochorismate (R01717, EC 5.4.4.2). Catalysed by menaquinone-specific isochorismate synthase: QA539_08015.
2. Isochorismate => 2-Succinyl-5-enolpyruvyl-6-hydroxy-3-cyclohexene-1-carboxylate. Isochorismate + 2-Oxoglutarate <=> 2-Succinyl-5-enolpyruvyl-6-hydroxy-3-cyclohexene-1-carboxylate + CO2 (R08165, EC 2.2.1.9). Catalysed by 2-succinyl-5-enolpyruvyl-6-hydroxy-3-cyclohexene-1-carboxylate synthase: menD (QA539_08010).
3. 2-Succinyl-5-enolpyruvyl-6-hydroxy-3-cyclohexene-1-carboxylate => (1R,6R)-6-Hydroxy-2-succinylcyclohexa-2,4-diene-1-carboxylate. 2-Succinyl-5-enolpyruvyl-6-hydroxy-3-cyclohexene-1-carboxylate <=> (1R,6R)-6-Hydroxy-2-succinylcyclohexa-2,4-diene-1-carboxylate + Pyruvate (R08166, EC 4.2.99.20). Catalysed by 2-succinyl-6-hydroxy-2,4-cyclohexadiene-1-carboxylate synthase: menH (QA539_08005).
4. (1R,6R)-6-Hydroxy-2-succinylcyclohexa-2,4-diene-1-carboxylate => 2-Succinylbenzoate. 2-Succinylbenzoate + H2O <=> (1R,6R)-6-Hydroxy-2-succinylcyclohexa-2,4-diene-1-carboxylate (R04031, EC 4.2.1.113). Catalysed by o-succinylbenzoate synthase: QA539_07990.
5. 2-Succinylbenzoate => 2-Succinylbenzoyl-CoA. ATP + 2-Succinylbenzoate + CoA <=> AMP + Diphosphate + 2-Succinylbenzoyl-CoA (R04030, EC 6.2.1.26). Catalysed by o-succinylbenzoate---CoA ligase: menE (QA539_07995).
6. 2-Succinylbenzoyl-CoA <=> 1,4-Dihydroxy-2-naphthoyl-CoA. 2-Succinylbenzoyl-CoA <=> 1,4-Dihydroxy-2-naphthoyl-CoA + H2O (R07263, EC 4.1.3.36). Catalysed by naphthoate synthase: menB (QA539_08000).
7. 1,4-Dihydroxy-2-naphthoyl-CoA => 1,4-Dihydroxy-2-naphthoate. 1,4-Dihydroxy-2-naphthoyl-CoA + H2O <=> 1,4-Dihydroxy-2-naphthoate + CoA (R07262, EC 3.1.2.28). Catalysed by 1,4-dihydroxy-2-naphthoyl-CoA hydrolase: QA539_03170.
8. 1,4-Dihydroxy-2-naphthoate + all-trans-Polyprenyl diphosphate => Demethylmenaquinol. all-trans-Polyprenyl diphosphate + 1,4-Dihydroxy-2-naphthoate <=> Demethylmenaquinol + Diphosphate + CO2 (R10757, EC 2.5.1.74). Catalysed by 1,4-dihydroxy-2-naphthoate polyprenyltransferase: QA539_08020.
9. Demethylmenaquinol => Menaquinol. Demethylmenaquinol + S-Adenosyl-L-methionine <=> Menaquinol + S-Adenosyl-L-homocysteine (R09736, EC 2.1.1.163). Catalysed by demethylmenaquinone methyltransferase / 2-methoxy-6-polyprenyl-1,4-benzoquinol methylase: QA539_05795.

Further reactions
2-Methoxy-6-all-trans-polyprenyl-1,4-benzoquinol => 5-Methoxy-2-methyl-3-(all-trans-polyprenyl)benzene-1,4-diol. S-Adenosyl-L-methionine + 2-Methoxy-6-all-trans-polyprenyl-1,4-benzoquinol <=> S-Adenosyl-L-homocysteine + 5-Methoxy-2-methyl-3-(all-trans-polyprenyl)benzene-1,4-diol (R09737, EC 2.1.1.201). Catalysed by demethylmenaquinone methyltransferase / 2-methoxy-6-polyprenyl-1,4-benzoquinol methylase: QA539_05795.
2-Polyprenyl-6-methoxy-1,4-benzoquinone + S-Adenosyl-L-methionine <=> 2-Polyprenyl-3-methyl-6-methoxy-1,4-benzoquinone + S-Adenosyl-L-homocysteine (R08774). Catalysed by demethylmenaquinone methyltransferase / 2-methoxy-6-polyprenyl-1,4-benzoquinol methylase: QA539_05795.

Modules complete in this genome
Menaquinone biosynthesis, chorismate (+ polyprenyl-PP) => menaquinol (M00116)
